Menaquinone biosynthesis in Parasaccharibacter apium G7 7 3c

Genome GCF_002079945.1 (Alphaproteobacteria); 5 of 12 orthologous groups present.

- MenH, 2-succinyl-6-hydroxy-2,4-cyclohexadiene-1-carboxylate synthase (COG0596; EC 4.2.99.20): B6V90_RS00210 (WP_081562400.1, 258 aa), B6V90_RS01005 (WP_081562475.1, 273 aa)
  5-enolpyruvoyl-6-hydroxy-2-succinyl-cyclohex-3-ene-1-carboxylate = (1R,6R)-6-hydroxy-2-succinyl-cyclohexa-2,4-diene-1-carboxylate + pyruvate
- MenE/FadK, O-succinylbenzoic acid-CoA ligase (COG0318; EC 6.2.1.26): B6V90_RS00065 (WP_081562381.1, 607 aa), B6V90_RS00075 (WP_198027161.1, 525 aa), B6V90_RS07515 (WP_081563167.1, 582 aa)
  2-succinylbenzoate + ATP + CoA = 2-succinylbenzoyl-CoA + AMP + diphosphate
- FadM, 1,4-dihydroxy-2-naphthoyl-CoA hydrolase (COG0824; EC 3.1.2.28): B6V90_RS05340 (WP_043560860.1, 144 aa)
  1,4-dihydroxy-2-naphthoyl-CoA + H2O = 1,4-dihydroxy-2-naphthoate + CoA + H(+)
- Add, 6-amino-6-deoxyfutalosine deaminase (COG1816; EC 3.5.4.40): B6V90_RS03035 (WP_081562717.1, 524 aa)
  6-amino-6-deoxyfutalosine + H2O + H(+) = futalosine + NH4(+)
- MtnN, Futalosine hydrolase (COG0775; EC 3.2.2.26): B6V90_RS06670 (WP_043560452.1, 212 aa)
  futalosine + H2O = dehypoxanthine futalosine + hypoxanthine
Not found in this genome: MenF (COG1169), MenD (COG1165), MenC (COG1441), MenB (COG0447), MenA (COG1575), MqnA (COG1427), MqnD (COG2107)
